# Base excision repair - Pseudomonas hormoni
KEGG pathway phom03410
Organism: Pseudomonas hormoni (Prokaryotes > Bacteria > other Gammaproteobacteria > Pseudomonas)
Derived from the reference map by orthology, which does not show that the pathway is active here.
Only part of this genome's gene assignments is listed here.
Class: Genetic Information Processing > Replication and repair

[Genes]
* xth (KJF94_06525): exodeoxyribonuclease III [K01142; EC 3.1.11.2]
* xthA (KJF94_15700): exodeoxyribonuclease III [K01142; EC 3.1.11.2]
* crc (KJF94_25805): catabolite repression control protein Crc [K01142; EC 3.1.11.2]
* tag (KJF94_26615): DNA-3-methyladenine glycosylase I [K01246; EC 3.2.2.20]
* KJF94_12525: DNA-3-methyladenine glycosylase [K01247; EC 3.2.2.21]
* KJF94_20055: DNA-3-methyladenine glycosylase [K01247; EC 3.2.2.21]
* ligA (KJF94_06045): NAD-dependent DNA ligase LigA [K01972; EC 6.5.1.2]
* ligB (KJF94_24485): NAD-dependent DNA ligase LigB [K01972; EC 6.5.1.2]
* polA (KJF94_26840): DNA polymerase I [K02335; EC 2.7.7.7]
* mutY (KJF94_28140): A/G-specific adenine glycosylase [K03575; EC 3.2.2.31]
* ung (KJF94_03685): uracil-DNA glycosylase [K03648; EC 3.2.2.27]
* mug (KJF94_13820): G/U mismatch-specific DNA glycosylase [K03649; EC 3.2.2.28]
* KJF94_23025: DNA-3-methyladenine glycosylase [K03652; EC 3.2.2.21]
* recJ (KJF94_02235): single-stranded-DNA-specific exonuclease RecJ [K07462; EC 3.1.-.-]
* mutM (KJF94_24875): bifunctional DNA-formamidopyrimidine glycosylase/DNA-(apurinic or apyrimidinic site) lyase [K10563; EC 3.2.2.23, 4.2.99.18]
* nth (KJF94_20730): endonuclease III [K10773; EC 3.2.2.-, 4.2.99.18]
